Ascorbate and aldarate metabolism - Agromyces marinus
KEGG pathway amau00053
Organism: Agromyces marinus (Prokaryotes > Bacteria > Actinomycetota > Agromyces)
The steps and any description are KEGG's general ones. This genome's genes are matched to them by orthology.
Class: Metabolism > Carbohydrate metabolism

Reactions:
- UDP-glucose => UDP-glucuronate. UDP-glucose + H2O + 2 NAD+ <=> UDP-glucuronate + 2 NADH + 2 H+ (R00286, EC 1.1.1.22). Catalysed by UDPglucose 6-dehydrogenase: rkpK (DSM26151_09220).
- L-Gulonate <=> L-Gulono-1,4-lactone. L-Gulono-1,4-lactone + H2O <=> L-Gulonate (R02933, EC 3.1.1.17). Catalysed by gluconolactonase: gnl (DSM26151_02360).
- Ascorbate => L-Ascorbate 6-phosphate. Protein N(pi)-phospho-L-histidine + Ascorbate <=> Protein histidine + L-Ascorbate 6-phosphate (R07671, EC 2.7.1.194). Catalysed by ascorbate PTS system EIIA or EIIAB component: ulaC (DSM26151_08680).
- L-Galactose => L-Galactono-1,4-lactone. L-Galactose + NAD+ <=> L-Galactono-1,4-lactone + NADH + H+ (R07675, EC 1.1.1.122). Catalysed by D-threo-aldose 1-dehydrogenase: fdh (DSM26151_06090).
- D-Glucuronolactone <=> D-Glucarate. D-Glucuronolactone + NAD+ + 2 H2O <=> D-Glucarate + NADH + H+ (R02957, EC 1.2.1.3). Catalysed by aldehyde dehydrogenase (NAD+): aldA (DSM26151_10910).
- 2,5-Dioxopentanoate <=> 2-Oxoglutarate. 2,5-Dioxopentanoate + NADP+ + H2O <=> 2-Oxoglutarate + NADPH + H+ (R00264, EC 1.2.1.3). Catalysed by aldehyde dehydrogenase (NAD+): aldA.
- D-Arabinonate <=> 2-Dehydro-3-deoxy-D-xylonate. D-Arabinonate <=> 2-Dehydro-3-deoxy-D-xylonate + H2O (R03032, EC 4.2.1.5). Catalysed by D-arabinonate dehydratase: gci (DSM26151_03730).
- L-Arabinonate <=> 2-Dehydro-3-deoxy-L-arabinonate. L-Arabinonate <=> 2-Dehydro-3-deoxy-L-arabinonate + H2O (R02522, EC 4.2.1.25). Catalysed by L-arabonate dehydrase: araC (DSM26151_02810).

Compounds on the reference map, across all species:
Pyruvate; 2-Oxoglutarate; UDP-glucose; Ascorbate; GDP-mannose; myo-Inositol; UDP-glucuronate; D-Glucuronate; D-Arabinose; D-Xylulose 5-phosphate; L-Arabinose; D-Galacturonate; 2,5-Dioxopentanoate; L-Arabinonate; D-Tagaturonate; UDP-D-galacturonate; 3-Dehydro-L-gulonate; D-Arabinono-1,4-lactone; 5-Dehydro-4-deoxy-D-glucarate; 2-Dehydro-3-deoxy-L-arabinonate; L-Gulonate; D-Glucarate; D-Arabinonate; D-Galactarate; L-Gulono-1,4-lactone; Monodehydroascorbate; L-Ribulose 5-phosphate; L-Arabinono-1,4-lactone; L-Galactono-1,4-lactone; 2-Hydroxy-3-oxopropanoate; Threonate; L-Galactose; GDP-L-galactose; D-Glucuronolactone; beta-D-Glucuronoside; 3-Dehydro-L-threonate; L-xylo-Hexulonolactone; L-Xylulose 5-phosphate; 2-Dehydro-3-deoxy-D-xylonate; 2-Dehydro-3-deoxy-D-glucarate; 1-Phospho-alpha-D-galacturonate; (4R,5S)-4,5,6-Trihydroxy-2,3-dioxohexanoate; D-Glucuronate 1-phosphate; L-Xylonate; L-Lyxonate; Dehydroascorbate; Dehydro-D-arabinono-1,4-lactone; 3-Dehydro-L-gulonate 6-phosphate; L-Gulose; L-Gulose 1-phosphate; GDP-L-gulose; beta-L-Galactose 1-phosphate; L-Galactonate; L-Ascorbate 6-phosphate; D-Galactaro-1,5-lactone; D-Galactaro-1,4-lactone; L-Galactono-1,5-lactone

Related pathways:
- Citrate cycle (TCA cycle); Pentose and glucuronate interconversions; Fructose and mannose metabolism; Amino sugar and nucleotide sugar metabolism; Glyoxylate and dicarboxylate metabolism
